TRNA-queuosine biosynthesis in Denitrovibrio acetiphilus DSM 12809

Class: tRNA modification. Proteins placed by automatic annotation (unreviewed entries).

Member: tRNA-guanosine(34) preQ1 transglycosylase (EC 2.4.2.29). Genes: tgt (Dacet_2453, D4H485)
  7-aminomethyl-7-carbaguanine + guanosine(34) in tRNA = 7-aminomethyl-7-carbaguanosine(34) in tRNA + guanine [RHEA:24104]
Member: S-adenosylmethionine:tRNA ribosyltransferase-isomerase (EC 2.4.99.17). Genes: queA (Dacet_2454, D4H486)
  7-aminomethyl-7-carbaguanosine(34) in tRNA + S-adenosyl-L-methionine = epoxyqueuosine(34) in tRNA + adenine + L-methionine + 2 H(+) [RHEA:32155]
Member: epoxyqueuosine reductase (EC 1.17.99.6). Genes: queH (Dacet_0309, D4H2P8)
  epoxyqueuosine(34) in tRNA + AH2 = queuosine(34) in tRNA + A + H2O [RHEA:32159]
